MapMan bin: Secondary metabolism > phenolics > flavonoid biosynthesis > anthocyanidins > anthocyanidin synthase
Species: Durio zibethinus
Database: MapMan bin assignment (PLAZA 5.0)
Identifier: 9.2.2.10.2
Parent bin: Secondary metabolism > phenolics > flavonoid biosynthesis > anthocyanidins

Genes assigned to this bin (3):
- Duzib068G0037
- Duzib084G0070
- Duzib205G0572
